One subsystem of EMBL GEMs Puniceibacterium sediminis DSM 29052, a genome-scale metabolic model of Puniceibacterium sediminis DSM 29052: 3 reactions and 1 gene.
The model file names no subsystems; reactions are grouped by the subsystem or pathway that their identifiers have in BiGG, VMH, KEGG or MetaCyc, so a group may be only a fragment of its pathway.

- D-Fructose 1-phosphate <=> Dihydroxyacetone phosphate + D-Glyceraldehyde in the cytosol. D Fructose 1 phosphate D glyceraldehyde 3 phosphate lyase (EC 4.1.2.13), no gene assigned.
- GTP + H+ + D-Mannose 1-phosphate => GDP-D-mannose + Diphosphate in the cytosol. Mannose 1 phosphate guanylyltransferase (EC 2.7.7.13), encoded by WP_089269337.1.
- H+ [extracellular space] + L-Rhamnose [extracellular space] => H+ [cytosol] + L-Rhamnose [cytosol]. L-rhamnose transport via proton symport, no gene assigned.

Subsystem: Fructose and mannose metabolism